Quorum sensing - Novosphingobium aeonii I1
KEGG pathway naeo02024
Organism: Novosphingobium aeonii I1 (Prokaryotes > Bacteria > Alphaproteobacteria > Sphingomonadales)
Projected from a reference pathway through KEGG orthologs, so not all of it need apply to this organism.
Only part of this genome's gene assignments is listed here.
Class: Cellular Processes > Cellular community - prokaryotes

Genes
- secG (ACLIMP_11660): preprotein translocase subunit SecG [K03075]
